A KEGG organism pathway
Organism: Acyrthosiphon pisum (pea aphid) (Eukaryotes > Animals > Insects > other Insecta)
The steps and any description are KEGG's general ones. This genome's genes are matched to them by orthology.

Genes:
* mtSSB (100574210): Single-stranded DNA-binding protein, mitochondrial [K03111]
* 100570127: mismatch repair endonuclease PMS2 [K10858]
* Mlh1 (100161532): DNA mismatch repair protein Mlh1 [K08734]
* Msh6 (100166946): DNA mismatch repair protein Msh6 [K08737]
* spel1 (100160952): DNA mismatch repair protein Msh2 [K08735]
* 100160866: replication factor C subunit 1 isoform X1 [K10754]
* RfC4 (100167183): replication factor C subunit 2 [K10755]
* 100167434: replication factor C subunit 4 [K10755]
* RfC38 (100159799): replication factor C subunit 3 [K10756]
* RfC3 (100167124): replication factor C subunit 5 [K10756]
* PCNA (100162681): proliferating cell nuclear antigen-like [K04802]
* tos (100159481): exonuclease 1 [K10746; EC 3.1.-.-]
* 100165189: replication protein A 70 kDa DNA-binding subunit [K07466]
* Rpa2 (100162673): replication protein A2 [K10739]
* 103307613: replication protein A 32 kDa subunit-B-like [K10739]
* RPA3 (100158819): replication protein A 14 kDa subunit-like [K10740]
* PolD1 (100159771): DNA polymerase delta catalytic subunit [K02327; EC 2.7.7.7]
* PolD2 (100164832): DNA polymerase delta subunit 2 [K02328]
* 100169640: DNA polymerase delta subunit 3 [K03504]

Name of this pathway: Mismatch repair - Acyrthosiphon pisum (pea aphid)
KEGG pathway api03430
Class: Genetic Information Processing > Replication and repair
